Selenocysteinyl-tRNA(Sec) biosynthesis in Ureaplasma diversum NCTC 246

Class: Aminoacyl-tRNA biosynthesis. Proteins placed by automatic annotation (unreviewed entries).

Sub-pathway: L-seryl-tRNA(Sec) from L-serine and tRNA(Sec)
Step 1 of 1: serine--tRNA ligase (EC 6.1.1.11). Genes: serS (UDIV_0510, A0A084F1S3)
  tRNA(Sec) + L-serine + ATP = L-seryl-tRNA(Sec) + AMP + diphosphate + H(+) [RHEA:42580]
  tRNA(Ser) + L-serine + ATP = L-seryl-tRNA(Ser) + AMP + diphosphate + H(+) [RHEA:12292]
